MapMan bin: Cellular respiration > oxidative phosphorylation > NADH dehydrogenase complex > non-core modules > alpha subcomplex > component NDUFA1
Species: Fragaria vesca
Database: MapMan bin assignment (PLAZA 5.0)
Identifier: 2.4.1.4.1.1
Parent bin: Cellular respiration > oxidative phosphorylation > NADH dehydrogenase complex > non-core modules > alpha subcomplex

Genes assigned to this bin (1):
- FvH4_6g09420
